phospholipid remodeling (phosphatidylcholine, yeast)

Organism: Oropetium thomaeum
Source: OthomaeumCyc enzyme list, placed on PMN pathways by enzyme name (computationally predicted pathway/genome database)

Reaction steps:
1. 1,2-dipalmitoyl-phosphatidylcholine + H2O => 1-16:0-2-lysophosphatidylcholine + palmitate + H+ (EC 3.1.1.4; RXN-15065)
   no enzyme is linked to this step in the database
   follows step 2
2. 1-16:0-2-lysophosphatidylcholine + palmitoyl-CoA <=> 1,2-dipalmitoyl-phosphatidylcholine + coenzyme A (EC 2.3.1.23; RXN-15066)
   no enzyme is linked to this step in the database
   follows step 3
3. a phosphatidylcholine + a 1,2-diacyl-sn-glycerol => a triacyl-sn-glycerol + a 2-lysophosphatidylcholine (EC 2.3.1.158; RXN-1641)
   enzyme: Phospholipid:diacylglycerol acyltransferase, encoded by Oropetium_20150105_05749

Genes (1): Oropetium_20150105_05749

Identifier: PWY-7416
Pathway class: Phosphatidylcholine Biosynthesis
Linked pathways: 1,2-dipalmitoyl-phosphatidylcholine -> phosphatidylcholine biosynthesis V
Evidence in the reference record: experimental
References: PMID 22345606, 14321173, 31173, 14413818, 17726007, 16339082, 22090344, 19608739, 7871882, 16135509, 16267052, 20332534, 9930410, 15588229

Summary (from the reference record of this pathway):
The homeostasis of glycerophospholipids constitutes an indispensable element for buildup, maintenance and component dynamics of cell membranes in all organisms. The many different phospholipid molecular species found in yeast basically vary in their composition of fatty acids esterified to the sn-1 and sn-2 position of a phosphorylated glycerol and a head group which can either be a choline, ethanolamine, L-serine, myo-inositol or the one phospholipid without a head group, i.e. phosphatidate (for example 1-18:1-2-18:1-phosphatidylethanolamine) [PMID 14321173, 22345606]. After the de novo synthesis of phospholipids in the Kennedy pathway (see diacylglycerol and triacylglycerol biosynthesis, phosphatidylcholine biosynthesis I) glycerophospholipids can be degraded (see triacylglycerol degradation, phospholipids degradation) and remodeled (this pathway; see also phospholipid remodeling (phosphatidylethanolamine) and phospholipid remodeling (phosphatidate)). The latter has been proposed by William E.M. Lands [PMID 14413818] who describes in the eponymous 'Lands cycle' a de-acylation-re-acylation process of phospholipids typically characterized by saturated acyl chains at the sn-1 and unsaturated acyl chains at the sn-2 position [PMID 7871882].

This remodeling process starts with the de-acylation at the sn-2 position of phospholipids catalyzed by phospholipases (e.g. phospholipase A2) generating the corresponding lyso-phospholipids. The resulting lyso-phospholipids represent the substrates for acyl-CoA dependent lyso-phospholipid acyltransferases or phospholipid transacylases which can re-acylate the sn-2 position. Generally, the Lands cycle constitutes an exchange of fatty acids at the sn-2 position which is an substantial factor in the maintenance of the homeostasis of phospholipids [PMID 17010666]. This de- and re-acylation process translates into many physiological functions, for example increasing membrane fluidity through a higher percentage of unsaturated acyl chains, re-esterification of exogenous lyso-phospholipids [PMID 17726007], buffering excess toxic fatty acids [PMID 22090344, 19608739] and maintenance of the intrinsic membrane curvature necessary to preserve membrane integrity [PMID 16339082, 31173].

In the phosphatidylcholine remodeling pathway the de-acylation of 1,2-dipalmitoyl-phosphatidylcholine is catalyzed by the phospholipase A2 activity of the triacylglycerol lipase TGL4p [PMID 16135509, 16267052, 20332534] whereas the re-acylation of 1-16:0-2-lysophosphatidylcholine is carried out by the acyl-CoA dependent lyso-phosphatidylcholine acyltransferase (TAZ1p) [PMID 9930410, 15588229]. Phosphatidylcholine (PC) is a very dominant phospholipid species in membranes of most eukaryotic organisms [PMID 17010666] and as such its homeostasis must be under a very tight control to ensure the proper functioning of cell membranes [PMID 16339082].
